L-threonine biosynthesis in Lysinibacillus halotolerans

Class: Amino-acid biosynthesis. Proteins placed by automatic annotation (unreviewed entries).

Sub-pathway: L-threonine from L-aspartate
Step 1 of 5: aspartate kinase (EC 2.7.2.4). Genes: EC501_11095 (A0A3M8H7V8), EC501_07615 (A0A3M8HAB8)
  L-aspartate + ATP = 4-phospho-L-aspartate + ADP [RHEA:23776]
Step 2 of 5: aspartate-semialdehyde dehydrogenase (EC 1.2.1.11). Genes: asd (EC501_00930, A0A3M8HHA0)
  L-aspartate 4-semialdehyde + phosphate + NADP(+) = 4-phospho-L-aspartate + NADPH + H(+) [RHEA:24284]
Step 3 of 5: homoserine dehydrogenase (EC 1.1.1.3). Genes: EC501_08255 (A0A3M8HA88)
  L-homoserine + NADP(+) = L-aspartate 4-semialdehyde + NADPH + H(+) [RHEA:15761]
Step 4 of 5: homoserine kinase (EC 2.7.1.39). Genes: thrB (EC501_09765, A0A3M8H8N2)
  L-homoserine + ATP = O-phospho-L-homoserine + ADP + H(+) [RHEA:13985]
Step 5 of 5: threonine synthase (EC 4.2.3.1). Genes: EC501_09760 (A0A3M8H9K2)
  O-phospho-L-homoserine + H2O = L-threonine + phosphate [RHEA:10840]
